# Sphingolipid metabolism - Epargyreus clarus
KEGG pathway eclr00600
Organism: Epargyreus clarus (Eukaryotes > Animals > Insects > Lepidoptera)
Projected from a reference pathway through KEGG orthologs, so not all of it need apply to this organism.
Only part of this genome's gene assignments is listed here.
Class: Metabolism > Lipid metabolism

## Sphingosine biosynthesis (module M00099, complete in this genome)
Step 1: Palmitoyl-CoA => 3-Dehydrosphinganine. Palmitoyl-CoA + L-Serine <=> 3-Dehydrosphinganine + CoA + CO2 (R01281, EC 2.3.1.50). Catalysed by serine palmitoyltransferase: lace (140749882), Spt-I (140755928).
Step 2: 3-Dehydrosphinganine => Sphinganine. Sphinganine + NADP+ <=> 3-Dehydrosphinganine + NADPH + H+ (R02978, EC 1.1.1.102). Catalysed by 3-dehydrosphinganine reductase: Kdsr (140744911).
Step 3: Sphinganine => Dihydroceramide. Reaction R06517.
Step 4: Dihydroceramide => N-Acylsphingosine. Dihydroceramide + 2 Ferrocytochrome b5 + Oxygen + 2 H+ <=> N-Acylsphingosine + 2 Ferricytochrome b5 + 2 H2O (R06519, EC 1.14.19.17). Catalysed by sphingolipid 4-desaturase/C4-monooxygenase: ifc (140756978).
Step 5: N-Acylsphingosine => Sphingosine. N-Acylsphingosine + H2O <=> Fatty acid + Sphingosine (R01494, EC 3.5.1.23). Catalysed by alkaline ceramidase: bwa (140751601); neutral ceramidase: CDase (140749468), 140749605.

## Sphingosine degradation (module M00100, complete in this genome)
Step 1: Sphingosine => Sphingosine 1-phosphate. Sphingosine + ATP <=> Sphingosine 1-phosphate + ADP (R01926, EC 2.7.1.91). Catalysed by sphingosine kinase: 140755990.
Step 2: Sphingosine 1-phosphate => Ethanolamine phosphate. Sphingosine 1-phosphate <=> Ethanolamine phosphate + Hexadecenal (R06516, EC 4.1.2.27). Catalysed by sphinganine-1-phosphate aldolase: Sply (140750013).

## Further reactions
- N-Acylsphingosine => Glucosylceramide. UDP-glucose + N-Acylsphingosine <=> UDP + Glucosylceramide (R01497, EC 2.4.1.80). Catalysed by ceramide glucosyltransferase: GlcT (140756749).
- Dihydroceramide => Sphinganine. Dihydroceramide + H2O <=> Fatty acid + Sphinganine (R06518, EC 3.5.1.23). Catalysed by neutral ceramidase: CDase, 140749605.
- Sphinganine => Sphinganine 1-phosphate. ATP + Sphinganine <=> ADP + Sphinganine 1-phosphate (R02976, EC 2.7.1.91). Catalysed by sphingosine kinase: 140755990.
- Sphinganine 1-phosphate => Ethanolamine phosphate. Sphinganine 1-phosphate <=> Ethanolamine phosphate + Hexadecanal (R02464, EC 4.1.2.27). Catalysed by sphinganine-1-phosphate aldolase: Sply.
- Sphinganine 1-phosphate => Sphinganine. Sphinganine 1-phosphate + H2O <=> Sphinganine + Orthophosphate (R06520, EC 3.1.3.4). Catalysed by phospholipid phosphatase: 140752146, 140752393; sphingosine-1-phosphate phosphatase 1: 140749682.
- Phytoceramide => Phytosphingosine. Phytoceramide + H2O <=> Fatty acid + Phytosphingosine (R06528, EC 3.5.1.23). Catalysed by neutral ceramidase: CDase, 140749605.
- Ceramide 1-phosphate => N-Acylsphingosine. Ceramide 1-phosphate + H2O <=> N-Acylsphingosine + Orthophosphate (R06522, EC 3.1.3.4). Catalysed by phospholipid phosphatase: 140752146, 140752393; sphingosine-1-phosphate phosphatase 1: 140749682.
- N-Acylsphingosine => Ceramide phosphoethanolamine. CDP-ethanolamine + N-Acylsphingosine <=> CMP + Ceramide phosphoethanolamine (R01503, EC 2.7.8.48). Catalysed by ceramide phosphoethanolamine synthase: Cpes (140745951).
- Sphingomyelin => N-Acylsphingosine. Sphingomyelin + H2O <=> N-Acylsphingosine + Choline phosphate (R02541, EC 3.1.4.12). Catalysed by sphingomyelin phosphodiesterase: 140753033; sphingomyelin phosphodiesterase 2: nSMase (140751727); sphingomyelin phosphodiesterase 4: 140753587.
- N-Acylsphingosine <=> Sphingomyelin. N-Acylsphingosine + Phosphatidylcholine <=> Sphingomyelin + 1,2-Diacyl-sn-glycerol (R08969, EC 2.7.8.27). Catalysed by sphingomyelin synthase / ceramide phosphoethanolamine synthase / phosphatidylethanolamine phospholipase C: 140751468.
- N-Acylsphingosine => Ceramide phosphoethanolamine. Phosphatidylethanolamine + N-Acylsphingosine <=> Ceramide phosphoethanolamine + 1,2-Diacyl-sn-glycerol (R13541, EC 2.7.8.48). Catalysed by sphingomyelin synthase / ceramide phosphoethanolamine synthase / phosphatidylethanolamine phospholipase C: 140751468; ceramide phosphoethanolamine synthase / phosphatidylethanolamine phospholipase C: 140750911.
- Glucosylceramide => N-Acylsphingosine. Glucosylceramide + H2O <=> D-Glucose + N-Acylsphingosine (R01498, EC 3.2.1.45). Catalysed by non-lysosomal glucosylceramidase: 140749950.
- Sphingosine 1-phosphate => Sphingosine. Sphingosine 1-phosphate + H2O <=> Sphingosine + Orthophosphate (R06521, EC 3.1.3.4). Catalysed by phospholipid phosphatase: 140752146, 140752393; sphingosine-1-phosphate phosphatase 1: 140749682.
- D-Glucosylsphingosine => Sphingosine. D-Glucosylsphingosine + H2O <=> D-Glucose + Sphingosine (R13178, EC 3.2.1.45). Catalysed by non-lysosomal glucosylceramidase: 140749950.

## Other genes on the map
- Sap-r (140749727): saposin [K12382]

## Modules complete in this genome
- Sphingosine biosynthesis (M00099)
- Sphingosine degradation (M00100)
- Ceramide biosynthesis (M00094)
